Glycogen biosynthesis in Caviibacterium pharyngocola

Class: Glycan biosynthesis. Proteins placed by automatic annotation (unreviewed entries).

Member: glucose-1-phosphate adenylyltransferase (EC 2.7.7.27). Genes: glgC (CVP04_01060, A0A2M8RYW7)
  alpha-D-glucose 1-phosphate + ATP + H(+) = ADP-alpha-D-glucose + diphosphate [RHEA:12120]
Member: starch synthase (EC 2.4.1.21). Genes: glgA (CVP04_01065, A0A2M8RYU9)
  [(1->4)-alpha-D-glucosyl](n) + ADP-alpha-D-glucose = [(1->4)-alpha-D-glucosyl](n+1) + ADP + H(+) [RHEA:18189]
Other members. Genes: glgB (CVP04_01050, A0A2M8RYV4)
